One subsystem of Chlorella Ohadii GEM (fayazsoleymani/c_ohadii_GEM), a genome-scale metabolic model of Chlorella ohadii: 8 reactions and 10 genes.
The model file names no subsystems; reactions are grouped by the subsystem or pathway that their identifiers have in BiGG, VMH, KEGG or MetaCyc, so a group may be only a fragment of its pathway.

1. GTP 3',8'-cyclase, EC 4.1.99.22
   Donor-H2 [mitochondrion] + GTP [mitochondrion] + S-adenosyl-L-methionine [mitochondrion] + 0.000160884 prot_KAI7838657.1 [0] → 5'-deoxyadenosine [mitochondrion] + (8S)-3',8-cyclo-7,8-dihydroguanosine 5'-triphosphate [mitochondrion] + L-methionine [mitochondrion] + H+ [mitochondrion] + Acceptor [mitochondrion]
   Genes: KAI7841276.1
   KEGG R09394

2. cyclic pyranopterin monophosphate synthase, EC 4.6.1.17
   (8S)-3',8-cyclo-7,8-dihydroguanosine 5'-triphosphate → diphosphate + cyclic pyranopterin phosphate  (cytoplasm)
   Genes: KAI7835530.1

3. molybdopterin-synthase adenylyltransferase, EC 2.7.7.80
   MPT-Synthase-small-subunits + H+ + ATP → Carboxyadenylated-MPT-synthases + diphosphate  (cytoplasm)
   Genes: KAI7842611.1

4. molybdopterin synthase sulfurtransferase, EC 2.8.1.11
   Carboxyadenylated-MPT-synthases + Donor-H2 + L-Cysteine-Desulfurase-persulfide → AMP + Acceptor + Cysteine-Desulfurase-L-cysteine + Thiocarboxylated-MPT-synthases + H+  (cytoplasm)
   Genes: KAI7842611.1

5. cysteine desulfurase;L-cysteine:[protein cysteine] sulfurtransferase
   L-cysteine + Cysteine-Desulfurase-L-cysteine → L-alanine + L-Cysteine-Desulfurase-persulfide  (cytoplasm)
   Genes: KAI7844863.1 or KAI7837953.1
   KEGG R07460

6. molybdate ABC transporter;transport of molybdate, EC 7.3.2.5
   H2O + ATP → molybdate + phosphate + H+ + ADP  (cytoplasm)
   Genes: (KAI7838389.1 and KAI7841816.1) or KAI7842666.1

7. molybdopterin molybdotransferase
   molybdate [cytoplasm] + molybdopterin adenine dinucleotide [cytoplasm] + H+ [cytoplasm] + 9.03569e-05 prot_KAI7841716.1 [0] → AMP [cytoplasm] + MoO2-molybdopterin cofactor [cytoplasm] + H2O [cytoplasm]
   Genes: KAI7845411.1

8. molybdopterin adenylyltransferase, EC 2.7.7.75
   molybdopterin [cytoplasm] + H+ [cytoplasm] + ATP [cytoplasm] → pmet_RXN-8344 [0]
   Genes: KAI7842291.1 or KAI7845411.1
   KEGG R09726

Subsystem: molybdenum cofactor biosynthesis